Pathway: Thiamine metabolism - Lysinibacillus louembei
KEGG pathway llb00730
Organism: Lysinibacillus louembei (Prokaryotes > Bacteria > Bacilli > Lysinibacillus)
Projected from a reference pathway through KEGG orthologs, so not all of it need apply to this organism.
Class: Metabolism > Metabolism of cofactors and vitamins

Thiamine salvage pathway, HMP/HET => TMP (module M00899, complete in this genome)
(1) 5-(2-Hydroxyethyl)-4-methylthiazole => 4-Methyl-5-(2-phosphooxyethyl)thiazole. ATP + 5-(2-Hydroxyethyl)-4-methylthiazole <=> ADP + 4-Methyl-5-(2-phosphooxyethyl)thiazole (R04448, EC 2.7.1.50). Catalysed by hydroxyethylthiazole kinase: thiM (R6U77_15380).
(2) New starting compound: 4-Amino-5-hydroxymethyl-2-methylpyrimidine => 4-Amino-2-methyl-5-(phosphooxymethyl)pyrimidine. ATP + 4-Amino-5-hydroxymethyl-2-methylpyrimidine <=> ADP + 4-Amino-2-methyl-5-(phosphooxymethyl)pyrimidine (R03471, EC 2.7.1.49). Catalysed by hydroxymethylpyrimidine/phosphomethylpyrimidine kinase: thiD (R6U77_15375).
(3) 4-Amino-2-methyl-5-(phosphooxymethyl)pyrimidine => 4-Amino-5-hydroxymethyl-2-methylpyrimidine diphosphate. ATP + 4-Amino-2-methyl-5-(phosphooxymethyl)pyrimidine <=> ADP + 4-Amino-5-hydroxymethyl-2-methylpyrimidine diphosphate (R04509, EC 2.7.4.7). Catalysed by hydroxymethylpyrimidine/phosphomethylpyrimidine kinase: thiD.
(4) 4-Amino-5-hydroxymethyl-2-methylpyrimidine diphosphate + 4-Methyl-5-(2-phosphooxyethyl)thiazole => Thiamin monophosphate. 4-Amino-5-hydroxymethyl-2-methylpyrimidine diphosphate + 4-Methyl-5-(2-phosphooxyethyl)thiazole <=> Diphosphate + Thiamin monophosphate (R03223, EC 2.5.1.3). Catalysed by thiamine-phosphate pyrophosphorylase: thiE (R6U77_15370).

Thiamine biosynthesis, prokaryotes, AIR (+ DXP/glycine) => TMP/TPP (module M00895, partly present)
(1) Sulfur-carrier protein => Adenylyl-[sulfur-carrier protein]. Sulfur-carrier protein + ATP <=> Adenylyl-[sulfur-carrier protein] + Diphosphate (R07459, EC 2.7.7.73). Catalysed by sulfur carrier protein ThiS adenylyltransferase: R6U77_16915.
(2) Adenylyl-[sulfur-carrier protein] => Thiocarboxy-[sulfur-carrier protein]. [Enzyme]-S-sulfanylcysteine + Adenylyl-[sulfur-carrier protein] + Reduced acceptor <=> AMP + Thiocarboxy-[sulfur-carrier protein] + [Enzyme]-cysteine + Acceptor (R07461, EC 2.8.1.4). Catalysed by tRNA uracil 4-sulfurtransferase: thiI (R6U77_12065).
(3) New starting compound: Glycine => Iminoglycine. Glycine + Oxygen <=> Iminoglycine + Hydrogen peroxide (R07463, EC 1.4.3.19). Catalysed by glycine oxidase: thiO (R6U77_16900).
(4) 1-Deoxy-D-xylulose 5-phosphate + Iminoglycine + Thiocarboxy-[sulfur-carrier protein] => 2-[(2R,5Z)-2-Carboxy-4-methylthiazol-5(2H)-ylidene]ethyl phosphate. 1-Deoxy-D-xylulose 5-phosphate + Iminoglycine + Thiocarboxy-[sulfur-carrier protein] <=> 2-[(2R,5Z)-2-Carboxy-4-methylthiazol-5(2H)-ylidene]ethyl phosphate + Sulfur-carrier protein + 2 H2O (R10247, EC 2.8.1.10). Catalysed by thiazole synthase: R6U77_16910.
(5) 2-[(2R,5Z)-2-Carboxy-4-methylthiazol-5(2H)-ylidene]ethyl phosphate <=> 2-(2-Carboxy-4-methylthiazol-5-yl)ethyl phosphate (R09977, EC 5.3.99.10). Catalysed by thiazole tautomerase (transcriptional regulator TenI): R6U77_16895.
(6) New starting compound: Aminoimidazole ribotide => 4-Amino-2-methyl-5-(phosphooxymethyl)pyrimidine. Reaction R03472. No gene is listed for this step.
(7) 4-Amino-2-methyl-5-(phosphooxymethyl)pyrimidine => 4-Amino-5-hydroxymethyl-2-methylpyrimidine diphosphate. Reaction R04509 (thiD), as in step 3 of module M00899.
(8) 4-Amino-5-hydroxymethyl-2-methylpyrimidine diphosphate + 2-(2-Carboxy-4-methylthiazol-5-yl)ethyl phosphate => Thiamin monophosphate. 4-Amino-5-hydroxymethyl-2-methylpyrimidine diphosphate + 2-(2-Carboxy-4-methylthiazol-5-yl)ethyl phosphate <=> Thiamin monophosphate + Diphosphate + CO2 (R10712, EC 2.5.1.3). Catalysed by thiamine-phosphate pyrophosphorylase: thiE.
(9) Thiamin monophosphate => Thiamin diphosphate. Reaction R00617. No gene is listed for this step.

Further reactions
Thiamin monophosphate => Thiamine. Thiamin monophosphate + H2O <=> Thiamine + Orthophosphate (R02135, EC 3.1.3.1, 3.1.3.100). Catalysed by alkaline phosphatase: R6U77_04455; ribosome biogenesis GTPase / thiamine phosphate phosphatase: rsgA (R6U77_07070), rsgA (R6U77_19240).
Thiamine => Thiamin diphosphate. ATP + Thiamine <=> AMP + Thiamin diphosphate (R00619, EC 2.7.6.2). Catalysed by thiamine pyrophosphokinase: R6U77_19230.
Thiamin diphosphate => Thiamin monophosphate. Thiamin diphosphate + H2O <=> Thiamin monophosphate + Orthophosphate (R00615, EC 3.6.1.-). Catalysed by ribosome biogenesis GTPase / thiamine phosphate phosphatase: rsgA.
Thiamin diphosphate => Thiamin triphosphate. Thiamin diphosphate + ADP <=> Thiamin triphosphate + AMP (R11319, EC 2.7.4.3). Catalysed by adenylate kinase: R6U77_05925.
Thiamine => 4-Amino-5-hydroxymethyl-2-methylpyrimidine + 5-(2-Hydroxyethyl)-4-methylthiazole. Thiamine + H2O <=> 4-Amino-5-hydroxymethyl-2-methylpyrimidine + 5-(2-Hydroxyethyl)-4-methylthiazole + H+ (R02133, EC 3.5.99.2). Catalysed by thiaminase (transcriptional activator TenA): tenA (R6U77_06005).
4-Amino-5-aminomethyl-2-methylpyrimidine => 4-Amino-5-hydroxymethyl-2-methylpyrimidine. 4-Amino-5-aminomethyl-2-methylpyrimidine + H2O <=> 4-Amino-5-hydroxymethyl-2-methylpyrimidine + Ammonia (R09993, EC 3.5.99.2). Catalysed by thiaminase (transcriptional activator TenA): tenA.
D-Glyceraldehyde 3-phosphate + Pyruvate => 1-Deoxy-D-xylulose 5-phosphate. Pyruvate + D-Glyceraldehyde 3-phosphate <=> 1-Deoxy-D-xylulose 5-phosphate + CO2 (R05636, EC 2.2.1.7). Catalysed by 1-deoxy-D-xylulose-5-phosphate synthase: dxs (R6U77_13690).
[Enzyme]-cysteine + L-Cysteine => [Enzyme]-S-sulfanylcysteine. [Enzyme]-cysteine + L-Cysteine <=> [Enzyme]-S-sulfanylcysteine + L-Alanine (R07460, EC 2.8.1.7). Catalysed by cysteine desulfurase: R6U77_11295, R6U77_12060, R6U77_17395.

Modules complete in this genome
Thiamine salvage pathway, HMP/HET => TMP (M00899)
